TCA cycle in Dichelobacter nodosus VCS1703A

Genome GCF_000015345.1 (Gammaproteobacteria); 6 of 16 orthologous groups present.

- SucA, 2-oxoglutarate dehydrogenase complex, dehydrogenase (E1) component (COG0567; EC 1.2.4.2): DNO_RS01600 (WP_012030673.1, 917 aa)
- SucD, Succinyl-CoA synthetase, alpha subunit (COG0074; EC 6.2.1.5): DNO_RS06475 (WP_012031597.1, 290 aa)
- SucC, Succinyl-CoA synthetase, beta subunit (COG0045; EC 6.2.1.5): DNO_RS06470 (WP_012031596.1, 386 aa)
- SdhA, Succinate dehydrogenase, flavoprotein subunit (COG1053; EC 1.3.5.1): DNO_RS05050 (WP_012031338.1, 587 aa)
- SdhB/FrdB, Succinate dehydrogenase, Fe-S protein subunit (COG0479; EC 1.3.5.1): DNO_RS05055 (WP_012031339.1, 248 aa)
- FumC, Fumarase hydratase, class II (COG0114; EC 4.2.1.2): DNO_RS02460 (WP_012030841.1, 461 aa)
Not found in this genome: GltA (COG0372), AcnA (COG1048), AcnB (COG1049), Icd (COG0538), IcdM (COG2838), LeuB (COG0473), TtdA (COG1951), FumA (COG1838), Mdh (COG0039), AllD (COG2055)
